# Polycomb repressive complex - Phocoena phocoena (harbor porpoise)
KEGG pathway pphc03083
Organism: Phocoena phocoena (harbor porpoise) (Eukaryotes > Animals > Mammals > Artiodactyla)
Genes are placed on KEGG's reference pathway by orthology. The organism may not use every step.
Only part of this genome's gene assignments is listed here.
Class: Genetic Information Processing > Chromosome

## Genes
* SKP1 (136120521): S-phase kinase-associated protein 1 [K03094]
* CSNK2B (136129973): casein kinase II subunit beta [K03115]
* MAX (136118600): Max protein [K04453]
* EP300 (136130599): E1A/CREB-binding protein [K04498; EC 2.3.1.48]
* CREBBP (136135641): E1A/CREB-binding protein [K04498; EC 2.3.1.48]
* TFDP1 (136137484): transcription factor Dp-1 [K04683]
* HDAC2 (136131750): histone deacetylase 1/2 [K06067; EC 3.5.1.98]
* HDAC1 (136132039): histone deacetylase 1/2 [K06067; EC 3.5.1.98]
* UBE2D2 (136119895): ubiquitin-conjugating enzyme E2 D [K06689; EC 2.3.2.23]
* UBE2D3 (136123852): ubiquitin-conjugating enzyme E2 D [K06689; EC 2.3.2.23]
* UBE2D1 (136136146): ubiquitin-conjugating enzyme E2 D [K06689; EC 2.3.2.23]
* YY1 (136118663): transcription factor YY [K09201]
* YY2 (136142890): transcription factor YY [K09201]
* E2F6 (136133874): transcription factor E2F6 [K09390]
* FOXK1 (136134964): forkhead box protein K [K09404]
* FOXK2 (136138533): forkhead box protein K [K09404]
* KDM2A (136127507): F-box and leucine-rich repeat protein 10/11 [K10276; EC 1.14.11.27]
* KDM2B (136132425): F-box and leucine-rich repeat protein 10/11 [K10276; EC 1.14.11.27]
* RNF2 (136126889): E3 ubiquitin-protein ligase RNF1/2 [K10695; EC 2.3.2.27]
* RING1 (136129284): E3 ubiquitin-protein ligase RNF1/2 [K10695; EC 2.3.2.27]
* RBBP4 (136120020): histone-binding protein RBBP4 [K10752]
* EZH2 (136128248): [histone H3]-lysine27 N-trimethyltransferase EZH2 [K11430; EC 2.1.1.356]
* CBX4 (136138117): E3 SUMO-protein ligase CBX4 [K11452; EC 2.3.2.-]
* CBX7 (136131012): chromobox protein 7 [K11454]
* CBX8 (136138118): chromobox protein 8 [K11455]
* PHC2 (136119953): polyhomeotic-like protein 2 [K11457]
* BMI1 (136119080): polycomb group RING finger protein 4 [K11459]
* SCMH1 (136119359): polycomb protein SCMH1 [K11461]
* EED (136126491): polycomb protein EED [K11462]
* SUZ12 (136138367): polycomb protein SUZ12 [K11463]
* SCML2 (136142426): sex comb on midleg-like protein 2 [K11465]
* 136142609: sex comb on midleg-like protein 2 [K11465]
* PHF1 (136129147): PHD finger protein 1 [K11467]
* YAF2 (136130918): YY1-associated factor 2 [K11468]
* RYBP (136129749): RING1 and YY1-binding protein [K11469]
* PCGF6 (136136358): polycomb group RING finger protein 6 [K11470]
* ASXL3 (136133217): additional sex combs-like protein [K11471]
* ASXL2 (136133966): additional sex combs-like protein [K11471]
* ASXL1 (136134991): additional sex combs-like protein [K11471]
* JARID2 (136129699): protein Jumonji [K11478]
* AURKB (136137952): aurora kinase B [K11479; EC 2.7.11.1]
* MTF2 (136139399): metal regulatory transcription factor 2 [K11485]
* PHF19 (136124292): PHD finger protein 19 [K11486]
* PCGF3 (136123582): polycomb group RING finger protein 3 [K11488]
* PCGF5 (136136328): polycomb group RING finger protein 5 [K11489]
* CBX3 (136127855): chromobox protein 3 [K11586]
* 136142587: chromobox protein 3 [K11586]
* RBBP7 (136142372): histone-binding protein RBBP7 [K11659]
* DCAF7 (136138545): DDB1- and CUL4-associated factor 7 [K11805]
* USP7 (136135603): ubiquitin carboxyl-terminal hydrolase 7 [K11838; EC 3.4.19.12]
* USP16 (136122164): ubiquitin carboxyl-terminal hydrolase 16/45 [K11844; EC 3.4.19.12]
* USP45 (136131977): ubiquitin carboxyl-terminal hydrolase 16/45 [K11844; EC 3.4.19.12]
* TEX10 (136124235): pre-rRNA-processing protein IPI1 [K14827]
* WDR5B (136122812): COMPASS component SWD3 [K14963]
* WDR5 (136124179): COMPASS component SWD3 [K14963]
* HCFC1 (136142480): host cell factor 1 [K14966]
* EZH1 (136138895): [histone H3]-lysine27 N-trimethyltransferase EZH1 [K17451; EC 2.1.1.356]
* AEBP2 (136130775): zinc finger protein AEBP2 [K17452]
* AUTS2 (136134724): autism susceptibility gene 2 protein [K23214]
* BCOR (136142491): bcl-6 corepressor [K23215]
* MBD5 (136125719): methyl-CpG-binding domain protein 5 [K23219]
* MGA (136118099): MAX gene-associated protein [K23399]
* FBRSL1 (136132664): fibrosin-1-like protein [K26254]
* EPOP (136139066): elongin BC and Polycomb repressive complex 2-associated protein [K26259]
* LCOR (136136481): ligand-dependent corepressor [K26260]
* MBD6 (136131142): methyl-CpG-binding domain protein 6 [K26585]
